Organism: Sphingobacterium humi. Proteins placed by automatic annotation (unreviewed entries).

Sub-pathway: IMP from 5-formamido-1-(5-phospho-D-ribosyl)imidazole-4-carboxamide
Step 1 of 1: IMP cyclohydrolase (EC 3.5.4.10); phosphoribosylaminoimidazolecarboxamide formyltransferase (EC 2.1.2.3). Genes: purH (GQF63_18135, A0A6N8L3K7)
  IMP + H2O = 5-formamido-1-(5-phospho-D-ribosyl)imidazole-4-carboxamide [RHEA:18445]
  (6R)-10-formyltetrahydrofolate + 5-amino-1-(5-phospho-beta-D-ribosyl)imidazole-4-carboxamide = 5-formamido-1-(5-phospho-D-ribosyl)imidazole-4-carboxamide + (6S)-5,6,7,8-tetrahydrofolate [RHEA:22192]

Sub-pathway: N(1)-(5-phospho-D-ribosyl)glycinamide from 5-phospho-alpha-D-ribose 1-diphosphate
Step 2 of 2: phosphoribosylamine--glycine ligase (EC 6.3.4.13). Genes: purD (GQF63_13915, A0A6N8L1E5)
  5-phospho-beta-D-ribosylamine + glycine + ATP = N(1)-(5-phospho-beta-D-ribosyl)glycinamide + ADP + phosphate + H(+) [RHEA:17453]

Sub-pathway: N(2)-formyl-N(1)-(5-phospho-D-ribosyl)glycinamide from N(1)-(5-phospho-D-ribosyl)glycinamide (10-formyl THF route)
Step 1 of 1: phosphoribosylglycinamide formyltransferase 1 (EC 2.1.2.2). Genes: purN (GQF63_18155, A0A6N8L2J8)
  N(1)-(5-phospho-beta-D-ribosyl)glycinamide + (6R)-10-formyltetrahydrofolate = N(2)-formyl-N(1)-(5-phospho-beta-D-ribosyl)glycinamide + (6S)-5,6,7,8-tetrahydrofolate + H(+) [RHEA:15053]

Sub-pathway: 5-amino-1-(5-phospho-D-ribosyl)imidazole from N(2)-formyl-N(1)-(5-phospho-D-ribosyl)glycinamide
Step 1 of 2: phosphoribosylformylglycinamidine synthase (EC 6.3.5.3). Genes: purL (GQF63_05480, A0A6N8KWJ0)
  N(2)-formyl-N(1)-(5-phospho-beta-D-ribosyl)glycinamide + L-glutamine + ATP + H2O = 2-formamido-N(1)-(5-O-phospho-beta-D-ribosyl)acetamidine + L-glutamate + ADP + phosphate + H(+) [RHEA:17129]
Step 2 of 2: phosphoribosylformylglycinamidine cyclo-ligase (EC 6.3.3.1). Genes: GQF63_12360 (A0A6N8L3Q9)
  2-formamido-N(1)-(5-O-phospho-beta-D-ribosyl)acetamidine + ATP = 5-amino-1-(5-phospho-beta-D-ribosyl)imidazole + ADP + phosphate + H(+) [RHEA:23032]

Sub-pathway: 5-amino-1-(5-phospho-D-ribosyl)imidazole-4-carboxylate from 5-amino-1-(5-phospho-D-ribosyl)imidazole (N5-CAIR route)
Step 1 of 2: 5-(carboxyamino)imidazole ribonucleotide synthase (EC 6.3.4.18). Genes: purK (GQF63_14995, A0A6N8L1U4)
  5-amino-1-(5-phospho-beta-D-ribosyl)imidazole + hydrogencarbonate + ATP = 5-carboxyamino-1-(5-phospho-D-ribosyl)imidazole + ADP + phosphate + 2 H(+) [RHEA:19317]
Step 2 of 2: 5-(carboxyamino)imidazole ribonucleotide mutase (EC 5.4.99.18). Genes: purE (GQF63_15000, A0A6N8L208)
  5-carboxyamino-1-(5-phospho-D-ribosyl)imidazole + H(+) = 5-amino-1-(5-phospho-D-ribosyl)imidazole-4-carboxylate [RHEA:13193]

Sub-pathway: 5-amino-1-(5-phospho-D-ribosyl)imidazole-4-carboxamide from 5-amino-1-(5-phospho-D-ribosyl)imidazole-4-carboxylate
Step 1 of 2: phosphoribosylaminoimidazolesuccinocarboxamide synthase (EC 6.3.2.6). Genes: purC (GQF63_06655, A0A6N8KWC6), GQF63_12795 (A0A6N8KZI7)
  5-amino-1-(5-phospho-D-ribosyl)imidazole-4-carboxylate + L-aspartate + ATP = (2S)-2-[5-amino-1-(5-phospho-beta-D-ribosyl)imidazole-4-carboxamido]succinate + ADP + phosphate + 2 H(+) [RHEA:22628]
Step 2 of 2: adenylosuccinate lyase (EC 4.3.2.2). Genes: purB (GQF63_18900, A0A6N8L463)
  (2S)-2-[5-amino-1-(5-phospho-beta-D-ribosyl)imidazole-4-carboxamido]succinate = 5-amino-1-(5-phospho-beta-D-ribosyl)imidazole-4-carboxamide + fumarate [RHEA:23920]
  N(6)-(1,2-dicarboxyethyl)-AMP = fumarate + AMP [RHEA:16853]

Sub-pathway: formate from 10-formyl-5,6,7,8-tetrahydrofolate
Step 1 of 1: formyltetrahydrofolate deformylase (EC 3.5.1.10). Genes: purU (GQF63_09435, A0A6N8L158)
  (6R)-10-formyltetrahydrofolate + H2O = (6S)-5,6,7,8-tetrahydrofolate + formate + H(+) [RHEA:19833]

Pathway: IMP biosynthesis via de novo pathway (purine metabolism) in Sphingobacterium humi.
